Organism: Aspergillus sergii. Proteins placed by automatic annotation (unreviewed entries).

Other members. Genes: BDV39DRAFT_13637 (A0A5N6WKV3), BDV39DRAFT_166458 (A0A5N6XK87)

Pathway: glycerol degradation via glycerol kinase pathway (polyol metabolism) in Aspergillus sergii.
